Tbc1d22a
Organism: Mus musculus (translated from human by orthology)
Identifier: Q8R5A6
Protein name: TBC1 domain family member 22A

Regulation collected from pathway and interaction resources:
- Signalling regulators without a cited paper, each activates Tbc1d22a: Dyrk2, Grk5, Npr2, Tnni3k, Yes1 [Wang]; Gm42878, Mapkapk5, Pdpk1, Pkn1 [PhosphoNetworks, Wang]
- Ar (Androgen receptor) regulates transcription of Tbc1d22a [HTRIdb; PMID 20610535]
- Binding partners, no direction known: Acbd3 [HINT, IntAct; PMID 23572552, 33961781]